One subsystem of Gut microbiome atlas model msp_0827, a genome-scale metabolic model of unclassified Odoribacteraceae (metagenomic species pangenome msp_0827): 12 reactions.
The model file names no subsystems; reactions are grouped by the subsystem or pathway that their identifiers have in BiGG, VMH, KEGG or MetaCyc, so a group may be only a fragment of its pathway.

1. L-Arginine iminohydrolase, EC 3.5.3.6
   H2O + L-Arginine → NH3 + Citrulline  (cytosol)

2. L-Arginine carboxy-lyase, EC 4.1.1.19
   L-Arginine + H+ → CO2 + Agmatine  (cytosol)

3. Agmatine amidinohydrolase, EC 3.5.3.11
   H2O + Agmatine → Urea + Putrescine  (cytosol)

4. Acetyl-CoA:alkane-alpha,omega-diamine N-acetyltransferase, EC 2.3.1.57
   Acetyl-CoA + Putrescine → CoA + H+ + N-Acetylputrescine  (cytosol)

5. putrescine:2-oxoglutarate aminotransferase, EC 2.6.1.29, 2.6.1.82
   2-Oxoglutarate + Putrescine ⇌ L-Glutamate + 4-Aminobutanal  (cytosol)

6. L-Ornithine:2-oxo-acid aminotransferase, EC 2.6.1.13
   2-Oxoglutarate + Ornithine ⇌ L-Glutamate + L-Glutamate5-semialdehyde  (cytosol)

7. N2-Acetyl-L-ornithine:2-oxoglutarate aminotransferase, EC 2.6.1.11
   2-Oxoglutarate + N-Acetylornithine ⇌ L-Glutamate + 2-Acetamido-5-oxopentanoate  (cytosol)

8. N-Acetyl-L-glutamate-5-semialdehyde:NADP+ 5-oxidoreductase, EC 1.2.1.38
   NADP + Phosphate + 2-Acetamido-5-oxopentanoate ⇌ NADPH + n-acetylglutamyl-phosphate  (cytosol)

9. ATP:N-acetyl-L-glutamate 5-phosphotransferase, EC 2.7.2.8
   ATP + H+ + N-Acetyl-L-glutamate ⇌ ADP + n-acetylglutamyl-phosphate  (cytosol)

10. N2-Acetyl-L-ornithine amidohydrolase, EC 3.5.1.14, 3.5.1.16
   H2O + N-Acetylornithine → Acetate + Ornithine  (cytosol)

11. Carbamoyl-phosphate:L-ornithine carbamoyltransferase, EC 2.1.3.3
   Ornithine + Carbamoylphosphate → Phosphate + 2 H+ + Citrulline  (cytosol)

12. alpha-Aminobutyryl histidine hydrolase, EC 3.4.13.3
   H2O + Homocarnosine ⇌ L-Histidine + GABA  (cytosol)

Subsystem: Arginine and proline metabolism